Inositol phosphate metabolism in Vibrio parahaemolyticus PCV08 7
Subsystem of AGORA2 Vibrio parahaemolyticus PCV08 7, a genome-scale metabolic model of Vibrio parahaemolyticus PCV08 7, version 2.01. It holds 11 reactions and 13 genes.

reaction | equation | compartment | EC | gene rule | PMID
1-Phosphatidyl-1D-Myo-Inositol-3, 4-Bisphosphate 4-Phosphohydrolase | Water + 1-phosphatidyl-1D-myo-inositol 3,4-bisphosphate(5-) -> 1-phosphatidyl-1D-myo-inositol 3-phosphate(3-) + hydrogenphosphate | cytosol | 3.1.3.66 | VPPCV08_RS0100700 | -
Inositol-1, 4, 5-Trisphosphate 3-Kinase | ATP + 1D-myo-inositol 1,4,5-trisphosphate(6-) -> ADP + proton + 1D-myo-inositol 1,3,4,5-tetrakisphosphate(8-) | cytosol | - | WP_023585386.1 or VPPCV08_RS0116770 | -
Inositol-1, 3, 4, 5-Trisphosphate 5-Phosphatase | Water + 1D-myo-inositol 1,3,4,5-tetrakisphosphate(8-) -> 1D-myo-inositol 1,3,4-trisphosphate(6-) + hydrogenphosphate | cytosol | - | WP_023585006.1 | -
Inositol-1, 4, 5-Trisphosphate 5-Phosphatase | Water + 1D-myo-inositol 1,4,5-trisphosphate(6-) -> (1R,2R,3R,4R,5R,6S)-2,3,5,6-tetrahydroxy-4-(phosphonatooxy)cyclohexyl phosphate + hydrogenphosphate | cytosol | - | WP_023585006.1 | -
Myo-Inositol 1-Phosphatase | Water + 1D-myo-inositol 1-phosphate(2-) -> myo-inositol + hydrogenphosphate | cytosol | 3.1.3.25 | VPPCV08_RS0123945 | -
inositol 2 dehydrogenase | myo-inositol + Nicotinamide adenine dinucleotide -> 2-Inosose + proton + Nicotinamide adenine dinucleotide - reduced | cytosol | 1.1.1.18 | VPPCV08_RS0110215 | -
Inositol-3, 4-Bisphosphate 4-Phosphatase | Water + 1D-myo-Inositol 3,4-bisphosphate -> 1D-myo-inositol 3-phosphate(2-) + hydrogenphosphate | cytosol | 3.1.3.66 | VPPCV08_RS0100700 | -
Myo-Inositol 3-Phosphatase | Water + 1D-myo-inositol 3-phosphate(2-) -> myo-inositol + hydrogenphosphate | cytosol | 3.1.3.25 | VPPCV08_RS0123945 | -
Myo-Inositol 4-Phosphatase | Water + 1D-myo-inositol 4-phosphate(2-) -> myo-inositol + hydrogenphosphate | cytosol | 3.1.3.25 | VPPCV08_RS0123945 | -
myo-Inositol-hexakisphosphate 6-phosphohydrolase | Water + myo-inositol hexakisphosphate(12-) <-> myo-inositol 1,3,4,5,6-pentakisphosphate(10-) + hydrogenphosphate | cytosol | - | VPPCV08_RS0102260 or WP_015312770.1 or WP_020841223.1 or VPPCV08_RS0106590 or VPPCV08_RS0103490 | -
ATP:1-phosphatidyl-1D-myo-inositol-4-phosphate 5-phosphotransferase | ATP + 1-phosphatidyl-1D-myo-inositol 4-phosphate(3-) <-> ADP + proton + phosphatidylinositol 4,5-bisphosphate | cytosol | - | WP_020840675.1 or WP_005381319.1 | -